One subsystem of EMBL GEMs Lactobacillus diolivorans DSM 14421, a genome-scale metabolic model of Lactobacillus diolivorans DSM 14421: 4 reactions and 4 genes.
The model file names no subsystems; reactions are grouped by the subsystem or pathway that their identifiers have in BiGG, VMH, KEGG or MetaCyc, so a group may be only a fragment of its pathway.

1. Glutamine synthetase, EC 6.3.1.2
   ATP + L-Glutamate + Ammonium → ADP + L-Glutamine + H+ + Phosphate  (cytosol)
   Genes: glnA

2. Glutamate synthase (NADPH), EC 1.4.1.13
   2-Oxoglutarate + L-Glutamine + H+ + Nicotinamide adenine dinucleotide phosphate - reduced → 2 L-Glutamate + Nicotinamide adenine dinucleotide phosphate  (cytosol)
   Genes: WP_057865807.1 and WP_057865808.1

3. Glutamate Decarboxylase, EC 4.1.1.15
   L-Glutamate + H+ → 4-Aminobutanoate + CO2  (cytosol)

4. Glutamate dehydrogenase (NADP), EC 1.4.1.4
   L-Glutamate + H2O + Nicotinamide adenine dinucleotide phosphate ⇌ 2-Oxoglutarate + H+ + Nicotinamide adenine dinucleotide phosphate - reduced + Ammonium  (cytosol)
   Genes: WP_057865846.1

Genes: glnA, WP_057865846.1, WP_057865807.1, WP_057865808.1

Subsystem: Glutamate metabolism